Pathway: Cationic antimicrobial peptide (CAMP) resistance - Leptospira milleri
KEGG pathway lmil01503
Organism: Leptospira milleri (Prokaryotes > Bacteria > Spirochaetota > Leptospira)
The steps and any description are KEGG's general ones. This genome's genes are matched to them by orthology.
Only part of this genome's gene assignments is listed here.
Class: Human Diseases > Drug resistance: antimicrobial

[Interactions and regulation (reference wiring, genes placed by orthology)]
- lpxA activates KDO2-lipid A.

[Genes]
- lpxA (AB3N58_01635): UDP-N-acetylglucosamine acyltransferase [K00677; EC 2.3.1.129]
- AB3N58_16550: efflux RND transporter permease subunit [K18138]
